Ligand: IL23A
Organism: Sus scrofa
Protein name: Interleukin-23 subunit alpha

Receptors in cell-cell communication lists:
1. IL12RB1: listed by ConnectomeDB2025; inferred from the human pair; PMID 11114383
2. IL23R: listed by ConnectomeDB2025; inferred from the human pair; PMID 12023369, 29287995